Chromatin organisation > DNA methylation > RNA-independent DNA methylation > ASI1-AIPP1-EDM2 chromatin silencing regulator complex
Populus trichocarpa, MapMan bin assignment (PLAZA 5.0)

Identifier: 12.5.2.5
Parent bin: Chromatin organisation > DNA methylation > RNA-independent DNA methylation
Child terms with annotated genes: Chromatin organisation > DNA methylation > RNA-independent DNA methylation > ASI1-AIPP1-EDM2 chromatin silencing regulator complex > component ASI1/IBM2 (3); Chromatin organisation > DNA methylation > RNA-independent DNA methylation > ASI1-AIPP1-EDM2 chromatin silencing regulator complex > component AIPP1/EDM3 (1); Chromatin organisation > DNA methylation > RNA-independent DNA methylation > ASI1-AIPP1-EDM2 chromatin silencing regulator complex > component EDM2 (1)

Chromatin organisation > DNA methylation > RNA-independent DNA methylation > ASI1-AIPP1-EDM2 chromatin silencing regulator complex > component ASI1/IBM2 (3):
LOC7462951 LOC7486619 LOC7495726

Chromatin organisation > DNA methylation > RNA-independent DNA methylation > ASI1-AIPP1-EDM2 chromatin silencing regulator complex > component AIPP1/EDM3 (1):
- LOC18108769 (uncharacterized LOC18108769)

Chromatin organisation > DNA methylation > RNA-independent DNA methylation > ASI1-AIPP1-EDM2 chromatin silencing regulator complex > component EDM2 (1):
LOC7487524
